Coenzyme metabolism > iron-sulfur cluster assembly machinery > cytosolic CIA system > transfer phase > assembly factor (MMS19)
Triticum turgidum, MapMan bin assignment (PLAZA 5.0)

Identifier: 7.11.3.2.3
Parent bin: Coenzyme metabolism > iron-sulfur cluster assembly machinery > cytosolic CIA system > transfer phase

Genes assigned to this bin (2):
- TRITD7Av1G258560
- TRITD7Bv1G208800
